Organism: Mus musculus (translated from human by orthology)
Evidence: text mining, prediction, high-throughput screens or automatic expansion of pathway diagrams; not curated as such by hand

Text-mined or predicted regulation:
1. Phosphorylation at Ser93 by Cdk2 [KEA; PMID 17570479]; Gsk3b [KEA; PMID 17570479]; Cdk4 [PhosphoNetworks]; Cdk7 [PhosphoNetworks]; Mapkapk5 [PhosphoNetworks]; Gm42878 [PhosphoNetworks]; Stk38l [PhosphoNetworks]
2. Phosphorylation at Ser131 by Raf1 [PhosphoNetworks]; Wee1 [PhosphoNetworks]
3. Phosphorylation at Ser192 by Csnk2a1 [PhosphoNetworks]; Prkca [PhosphoNetworks]; Stk4 [PhosphoNetworks]
4. Phosphorylation at Ser283 by Srpk2 [PhosphoNetworks]
5. Phosphorylation at Ser340 by Mapkapk5 [PhosphoNetworks]; Gm42878 [PhosphoNetworks]
6. Phosphorylation at Ser359 by Rps6kb1 [PhosphoNetworks]; Raf1 [PhosphoNetworks]; Pim1 [PhosphoNetworks]; Pkn1 [PhosphoNetworks]
7. Phosphorylation at Ser406 by Rps6ka1 [REACH; PMID 31756944]; Pim1 [PhosphoNetworks, REACH; PMID 23749639]; Pim2 [REACH; PMID 23749639]; Rps6kb1 [PhosphoNetworks]; Raf1 [PhosphoNetworks]; Wee1 [PhosphoNetworks]; Prkca [PhosphoNetworks]; Srpk2 [PhosphoNetworks]
8. Phosphorylation at Ser418 by Rps6kb1 [PhosphoNetworks]; Raf1 [PhosphoNetworks]; Srpk2 [PhosphoNetworks]; Pim1 [PhosphoNetworks]; Pkn1 [PhosphoNetworks]
9. Phosphorylation at Thr420 by Rps6kb1 [PhosphoNetworks]; Raf1 [PhosphoNetworks]; Srpk2 [PhosphoNetworks]; Pim1 [PhosphoNetworks]
10. Phosphorylation at Ser422 by Rps6 [REACH; PMID 19239892, 26848623, 29494492]; Tfrc [REACH; PMID 26848623, 31106142]; Prkca [KEA; PMID 17570479]; Pim1 [PhosphoNetworks, REACH; PMID 23749639]; Pim2 [REACH; PMID 23749639]; Ifng [REACH; PMID 25423127]; Ins1 [REACH; PMID 21436455]; Ins2 [REACH; PMID 21436455]; Fgf15 [REACH; PMID 21436455]; Mmp13 [REACH; PMID 34566982]; Mtor [REACH; PMID 26848623]; Rps6ka3 [KEA; PMID 17570479]; Raf1 [PhosphoNetworks]; Srpk2 [PhosphoNetworks]
11. Phosphorylation at Ser424 by Srpk2 [PhosphoNetworks]
12. Phosphorylation at Ser425 by Prkdc [KEA; PMID 17570479]; Pkn1 [PhosphoNetworks]
13. Phosphorylation at Ser442 by Rps6kb1 [PhosphoNetworks]; Stk38l [PhosphoNetworks]; Raf1 [PhosphoNetworks]; Prkca [PhosphoNetworks]; Stk4 [PhosphoNetworks]; Pim1 [PhosphoNetworks]
14. Phosphorylation at Ser445 by Stk38l [PhosphoNetworks]; Srpk2 [PhosphoNetworks]
15. Phosphorylation at Thr461 by Wee1 [PhosphoNetworks]
16. Phosphorylation at Ser462 by Mapkapk5 [PhosphoNetworks]; Gm42878 [PhosphoNetworks]
17. Phosphorylation at Ser497 by Rps6kb1 [PhosphoNetworks]; Raf1 [PhosphoNetworks]; Pim1 [PhosphoNetworks]
18. Phosphorylation at Ser498 by Csnk2a1 [PhosphoNetworks]
19. Phosphorylation at Ser504 by Cdk2 [KEA; PMID 17570479]
20. Phosphorylation at Ser597 by Csnk1e [KEA; PMID 17570479]; Csnk2a2 [KEA; PMID 17570479]; Pkn1 [PhosphoNetworks]

Target: Eif4b
Identifier: Q8BGD9
Protein name: Eukaryotic translation initiation factor 4B